IMP biosynthesis via salvage pathway in Bifidobacterium pseudolongum PV8-2

Class: Purine metabolism. Proteins placed by automatic annotation (unreviewed entries).

Sub-pathway: IMP from hypoxanthine
Step 1 of 1: hypoxanthine phosphoribosyltransferase (EC 2.4.2.8). Genes: AH67_02765 (A0A0A7I6X7)
  GMP + diphosphate = guanine + 5-phospho-alpha-D-ribose 1-diphosphate [RHEA:25424]
  IMP + diphosphate = hypoxanthine + 5-phospho-alpha-D-ribose 1-diphosphate [RHEA:17973]
